EMBL GEMs Sphingomonas phyllosphaerae FA2: Galactose metabolism
Organism: Sphingomonas phyllosphaerae FA2
3 reactions and 1 gene.
The model file names no subsystems; reactions are grouped by the subsystem or pathway that their identifiers have in BiGG, VMH, KEGG or MetaCyc, so a group may be only a fragment of its pathway.

1. Galactose 1 phosphate uridylyltransferase (GALT), EC 2.7.7.64
   Alpha-D-Galactose 1-phosphate + H+ + UTP <=> Diphosphate + UDPgalactose  (cytosol)

2. Beta-glucuronidase (tryptophanyl) (GLCAASE3)
   H2O + Tryptophanyl-beta-D-glucuronide => D-Glucuronate + H+ + L-Tryptophan  (cytosol)
   Genes: WP_028966203.1

3. Glucuronosyltransferase (tryptophanyl) (GLCURT)
   L-Tryptophan + UDP-D-glucuronate <=> UDP + Tryptophanyl-beta-D-glucuronide  (cytosol)